Gluconeogenesis in Deinococcus gobiensis I-0

Class: Carbohydrate biosynthesis. Proteins placed by automatic annotation (unreviewed entries).

Member: pyruvate, water dikinase (EC 2.7.9.2). Genes: ppsA (DGo_PB0315, H8H237)
  pyruvate + ATP + H2O = phosphoenolpyruvate + AMP + phosphate + 2 H(+) [RHEA:11364]
Member: glucose-6-phosphate isomerase (EC 5.3.1.9). Genes: pgi (DGo_CA2178, H8GYQ8)
  alpha-D-glucose 6-phosphate = beta-D-fructose 6-phosphate [RHEA:11816]
Member: triose-phosphate isomerase (EC 5.3.1.1). Genes: tpiA (DGo_CA1559, H8GUW9)
  D-glyceraldehyde 3-phosphate = dihydroxyacetone phosphate [RHEA:18585]
Member: phosphoenolpyruvate carboxykinase (ATP) (EC 4.1.1.49). Genes: pckA (DGo_CA1649, H8GVL4)
  oxaloacetate + ATP = phosphoenolpyruvate + ADP + CO2 [RHEA:18617]
